Organism: Zea mays
Source: MapMan bin assignment (MapMan store resource 537)

ATG9-2-18 complex (12):
- LOC100272812 (WD repeat-containing protein domain phosphoinositide-interacting protein 3)
- LOC100279118 (uncharacterized LOC100279118)
- LOC100501577 (Autophagy-related protein 18c)
- LOC100501634 (Autophagy-related protein 18c)
- LOC100502331 (autophagy protein 9)
- LOC103629977 (autophagy-related protein 2)
- LOC103630344 (autophagy-related protein 18h)
- LOC103635676 (autophagy-related protein 18h)
- LOC103636317 (autophagy-related protein 18a-like)
- LOC103637230 (autophagy protein pseudogene)
- LOC103651130 (autophagy-related protein 18f)
- LOC109942396 (autophagy-related protein 2)

ATG9-transport factor (1):
- LOC100502280 (uncharacterized LOC100502280)

MapMan bin: Protein homeostasis > autophagy > phagophore expansion > membrane shuttling
Identifier: 19.3.3.5
Parent bin: Protein homeostasis > autophagy > phagophore expansion
Child terms with annotated genes: Protein homeostasis > autophagy > phagophore expansion > membrane shuttling > ATG9-2-18 membrane-recruiting complex (12); Protein homeostasis > autophagy > phagophore expansion > membrane shuttling > ATG9-transport factor (ATG27) (1)
